Organism: Poseidonibacter parvus. Proteins placed by automatic annotation (unreviewed entries).

Sub-pathway: 2-hydroxy-3-oxobutyl phosphate from D-ribulose 5-phosphate
Step 1 of 1: 3,4-dihydroxy-2-butanone-4-phosphate synthase (EC 4.1.99.12). Genes: ribB (LPB137_07295, A0A1P8KM99)
  D-ribulose 5-phosphate = (2S)-2-hydroxy-3-oxobutyl phosphate + formate + H(+) [RHEA:18457]

Sub-pathway: 5-amino-6-(D-ribitylamino)uracil from GTP
Step 1 of 4: GTP cyclohydrolase II (EC 3.5.4.25). Genes: ribA (LPB137_00850, A0A1P8KIV3), ribA (LPB137_07105, A0A1P8KM47)
  GTP + 4 H2O = 2,5-diamino-6-hydroxy-4-(5-phosphoribosylamino)-pyrimidine + formate + 2 phosphate + 3 H(+) [RHEA:23704]

Sub-pathway: riboflavin from 2-hydroxy-3-oxobutyl phosphate and 5-amino-6-(D-ribitylamino)uracil
Step 1 of 2: 6,7-dimethyl-8-ribityllumazine synthase (EC 2.5.1.78). Genes: ribH (LPB137_10130, A0A1P8KNQ4)
  (2S)-2-hydroxy-3-oxobutyl phosphate + 5-amino-6-(D-ribitylamino)uracil = 6,7-dimethyl-8-(1-D-ribityl)lumazine + phosphate + 2 H2O + H(+) [RHEA:26152]

Not placed at a step:
Other members. Genes: LPB137_01930 (A0A1P8KJF9)

Pathway: riboflavin biosynthesis (cofactor biosynthesis) in Poseidonibacter parvus.
